# Multi-process regulation > Rop-GTPase regulatory system > ROP GTPase effector activities > GTPase effector (RIC)

Organism: Lonicera japonica
Source: MapMan bin assignment (PLAZA 5.0)

Genes assigned to this bin (4):
- Lj2A1147T75
- Lj3A380G19
- Lj3C387T5
- Lj3C687G6

Identifier: 27.4.5.2
Parent bin: Multi-process regulation > Rop-GTPase regulatory system > ROP GTPase effector activities
